Degradation of flavonoids - Cohnella herbarum
KEGG pathway cheb00946
Organism: Cohnella herbarum (Prokaryotes > Bacteria > Bacilli > Cohnella)
Projected from a reference pathway through KEGG orthologs, so not all of it need apply to this organism.
Class: Metabolism > Biosynthesis of other secondary metabolites

## Reactions
* Daidzin => Daidzein. Daidzin + H2O <=> Daidzein + beta-D-Glucose (R13051, EC 3.2.1.21). Catalysed by beta-glucosidase: HH215_05435, HH215_06365, HH215_12100, HH215_18760, HH215_18830; beta-glucosidase: HH215_32715.
* Genistin => Genistein. Genistin + H2O <=> Genistein + beta-D-Glucose (R13052, EC 3.2.1.21). Catalysed by beta-glucosidase: HH215_05435, HH215_06365, HH215_12100, HH215_18760, HH215_18830; beta-glucosidase: HH215_32715.
* Rutin => Isoquercitrin. Rutin + H2O <=> Isoquercitrin + beta-L-Rhamnose (R13063, EC 3.2.1.40). Catalysed by alpha-L-rhamnosidase: HH215_01555, HH215_06070, HH215_06545, HH215_18250, HH215_18805, HH215_22705, HH215_30200.
* Isoquercitrin => Quercetin. Isoquercitrin + H2O <=> Quercetin + beta-D-Glucose (R13065, EC 3.2.1.21). Catalysed by beta-glucosidase: HH215_05435, HH215_06365, HH215_12100, HH215_18760, HH215_18830; beta-glucosidase: HH215_32715.
* Naringin => Naringenin 7-O-beta-D-glucoside. Naringin + H2O <=> Naringenin 7-O-beta-D-glucoside + beta-L-Rhamnose (R13064, EC 3.2.1.40). Catalysed by alpha-L-rhamnosidase: HH215_01555, HH215_06070, HH215_06545, HH215_18250, HH215_18805, HH215_22705, HH215_30200.
* Naringenin 7-O-beta-D-glucoside => Naringenin. Naringenin 7-O-beta-D-glucoside + H2O <=> Naringenin + beta-D-Glucose (R13081, EC 3.2.1.21). Catalysed by beta-glucosidase: HH215_05435, HH215_06365, HH215_12100, HH215_18760, HH215_18830; beta-glucosidase: HH215_32715.
